A KEGG organism pathway
Organism: Methanobrevibacter arboriphilus (Prokaryotes > Archaea > Methanobacteriota > Methanobrevibacter)
The steps and any description are KEGG's general ones. This genome's genes are matched to them by orthology.
Only part of this genome's gene assignments is listed here.

[Reactions]
- Propanoyl-CoA <=> Propionyladenylate. Propionyladenylate + CoA <=> AMP + Propanoyl-CoA (R00926, EC 6.2.1.1). Catalysed by acetyl-CoA synthetase: MarbSA_03690, MarbSA_03710, MarbSA_19620.
- Propionyladenylate <=> Propanoate. ATP + Propanoate <=> Diphosphate + Propionyladenylate (R01354, EC 6.2.1.1). Catalysed by acetyl-CoA synthetase: MarbSA_03690, MarbSA_03710, MarbSA_19620.
- Propanoyl-CoA => 2-Oxobutanoate. 2 Oxidized ferredoxin + 2-Oxobutanoate + CoA <=> 2 Reduced ferredoxin + Propanoyl-CoA + CO2 + 2 H+ (R01199, EC 1.2.7.1). Catalysed by pyruvate ferredoxin oxidoreductase alpha subunit: porA (MarbSA_08560); pyruvate ferredoxin oxidoreductase beta subunit: MarbSA_08570; pyruvate ferredoxin oxidoreductase delta subunit: MarbSA_08550; pyruvate ferredoxin oxidoreductase gamma subunit: MarbSA_08540.
- Enzyme N6-(dihydrolipoyl)lysine => Enzyme N6-(lipoyl)lysine. Enzyme N6-(dihydrolipoyl)lysine + NAD+ <=> Enzyme N6-(lipoyl)lysine + NADH + H+ (R07618, EC 1.8.1.4). Catalysed by dihydrolipoyl dehydrogenase: MarbSA_09400.
- Succinate <=> Succinyl-CoA. ATP + Succinate + CoA <=> ADP + Orthophosphate + Succinyl-CoA (R00405, EC 6.2.1.5). Catalysed by succinyl-CoA synthetase alpha subunit: MarbSA_01090; succinyl-CoA synthetase beta subunit: MarbSA_17100.

Name of this pathway: Propanoate metabolism - Methanobrevibacter arboriphilus
KEGG pathway maro00640
Class: Metabolism > Carbohydrate metabolism
